Cationic antimicrobial peptide (CAMP) resistance - Caldimonas aquatica
KEGG pathway saqa01503
Organism: Caldimonas aquatica (Prokaryotes > Bacteria > Betaproteobacteria > Caldimonas)
The steps and any description are KEGG's general ones. This genome's genes are matched to them by orthology.
Class: Human Diseases > Drug resistance: antimicrobial

[Interactions and regulation (reference wiring, genes placed by orthology)]
OMP39_00995 [acrA]/OMP39_05635 [acrA]/OMP39_08830 [acrA] binds OMP39_01000 [acrB]/OMP39_08825 [acrB].
The complex of OMP39_00995 [acrA]/OMP39_05635 [acrA]/OMP39_08830 [acrA] + OMP39_01000 [acrB]/OMP39_08825 [acrB] binds OMP39_05615 [tolC].
lpxA activates KDO2-lipid A.

[Genes]
OMP39_11945: phosphoethanolamine--lipid A transferase [K03760; EC 2.7.8.43]
OMP39_05980: N-acetylmuramoyl-L-alanine amidase [K01448; EC 3.5.1.28]
OMP39_02760: DegQ family serine endoprotease [K04771; EC 3.4.21.107]
OMP39_00785: thiol:disulfide interchange protein DsbA/DsbL [K03673; EC 1.8.4.15]
OMP39_00995: efflux RND transporter periplasmic adaptor subunit [K03585]
OMP39_05635: efflux RND transporter periplasmic adaptor subunit [K03585]
OMP39_08830: efflux RND transporter periplasmic adaptor subunit [K03585]
OMP39_01000: multidrug efflux RND transporter permease subunit [K18138]
OMP39_08825: efflux RND transporter permease subunit [K18138]
OMP39_05615: TolC family outer membrane protein [K12340]
lpxA (OMP39_08515): acyl-ACP--UDP-N-acetylglucosamine O-acyltransferase [K00677; EC 2.3.1.129]
